A KEGG organism pathway
Organism: Oxalobacter aliiformigenes (Prokaryotes > Bacteria > Betaproteobacteria > Oxalobacter)
Projected from a reference pathway through KEGG orthologs, so not all of it need apply to this organism.

Reaction sequence 1:
Step 1: IMP => Xanthosine 5'-phosphate. IMP + NAD+ + H2O <=> Xanthosine 5'-phosphate + NADH + H+ (R01130, EC 1.1.1.205). Catalysed by IMP dehydrogenase: guaB (NB647_07875).
Step 2: Xanthosine 5'-phosphate => GMP. ATP + Xanthosine 5'-phosphate + Ammonia <=> AMP + Diphosphate + GMP (R01230, EC 6.3.5.2). Catalysed by GMP synthase (glutamine-hydrolysing): NB647_06400, guaA (NB647_07870). Alternatively: ATP + Xanthosine 5'-phosphate + L-Glutamine + H2O <=> AMP + Diphosphate + GMP + L-Glutamate (R01231, EC 6.3.5.2). Catalysed by GMP synthase (glutamine-hydrolysing): NB647_06400, guaA.
Step 3: GMP <=> GDP. ATP + GMP <=> ADP + GDP (R00332, EC 2.7.4.8). Catalysed by guanylate kinase: gmk (NB647_02880).
Step 4: GDP <=> GTP. ATP + GDP <=> ADP + GTP (R00330, EC 2.7.4.6). Catalysed by nucleoside-diphosphate kinase: ndk (NB647_09085).

Reaction sequence 2:
Step 1: IMP => N6-(1,2-Dicarboxyethyl)-AMP. GTP + IMP + L-Aspartate <=> GDP + Orthophosphate + N6-(1,2-Dicarboxyethyl)-AMP (R01135, EC 6.3.4.4). Catalysed by adenylosuccinate synthase: NB647_09015.
Step 2: N6-(1,2-Dicarboxyethyl)-AMP => AMP. N6-(1,2-Dicarboxyethyl)-AMP <=> Fumarate + AMP (R01083, EC 4.3.2.2). Catalysed by adenylosuccinate lyase: purB (NB647_02430).
Step 3: AMP <=> ADP. ATP + AMP <=> 2 ADP (R00127, EC 2.7.4.3). Catalysed by adenylate kinase: adk (NB647_10265).
Step 4: ADP <=> ATP. ATP + NDP <=> ADP + Nucleoside triphosphate (R00331, EC 2.7.4.6). Catalysed by nucleoside-diphosphate kinase: ndk.

Reaction sequence 3:
Step 1: ADP => dADP. dADP + Thioredoxin disulfide + H2O <=> Thioredoxin + ADP (R02017, EC 1.17.4.1). Catalysed by ribonucleoside-diphosphate reductase alpha chain: NB647_08165; ribonucleoside-diphosphate reductase beta chain: nrdB (NB647_07035).
Step 2: dADP <=> dATP. ATP + dADP <=> ADP + dATP (R01137, EC 2.7.4.6). Catalysed by nucleoside-diphosphate kinase: ndk.
Step 3: New starting compound: GDP => dGDP. dGDP + Thioredoxin disulfide + H2O <=> GDP + Thioredoxin (R02019, EC 1.17.4.1). Catalysed by ribonucleoside-diphosphate reductase alpha chain: NB647_08165; ribonucleoside-diphosphate reductase beta chain: nrdB.
Step 4: dGDP <=> dGTP. ATP + dGDP <=> ADP + dGTP (R01857, EC 2.7.4.6). Catalysed by nucleoside-diphosphate kinase: ndk.
Step 5: New starting compound: CDP => dCDP. dCDP + Thioredoxin disulfide + H2O <=> Thioredoxin + CDP (R02024, EC 1.17.4.1). Catalysed by ribonucleoside-diphosphate reductase alpha chain: NB647_08165; ribonucleoside-diphosphate reductase beta chain: nrdB.
Step 6: dCDP => dCTP. ATP + dCDP <=> ADP + dCTP (R02326, EC 2.7.4.6). Catalysed by nucleoside-diphosphate kinase: ndk.
Step 7: New starting compound: UDP => dUDP. dUDP + Thioredoxin disulfide + H2O <=> Thioredoxin + UDP (R02018, EC 1.17.4.1). Catalysed by ribonucleoside-diphosphate reductase alpha chain: NB647_08165; ribonucleoside-diphosphate reductase beta chain: nrdB.
Step 8: dUDP => dUTP. ATP + dUDP <=> ADP + dUTP (R02331, EC 2.7.4.6). Catalysed by nucleoside-diphosphate kinase: ndk.

Reaction sequence 4 (genes listed for only part of it):
Step 1: 5-Phospho-alpha-D-ribose 1-diphosphate + L-Glutamine => 5-Phosphoribosylamine. 5-Phosphoribosylamine + Diphosphate + L-Glutamate <=> L-Glutamine + 5-Phospho-alpha-D-ribose 1-diphosphate + H2O (R01072, EC 2.4.2.14). Catalysed by amidophosphoribosyltransferase: purF (NB647_03325).
Step 2: 5-Phosphoribosylamine => 5'-Phosphoribosylglycinamide. ATP + 5-Phosphoribosylamine + Glycine <=> ADP + Orthophosphate + 5'-Phosphoribosylglycinamide (R04144, EC 6.3.4.13). Catalysed by phosphoribosylamine---glycine ligase: purD (NB647_08835).
Step 3: 5'-Phosphoribosylglycinamide => 5'-Phosphoribosyl-N-formylglycinamide. 10-Formyltetrahydrofolate + 5'-Phosphoribosylglycinamide <=> Tetrahydrofolate + 5'-Phosphoribosyl-N-formylglycinamide (R04325, EC 2.1.2.2). Catalysed by phosphoribosylglycinamide formyltransferase 1: purN (NB647_07360).
Step 4: 5'-Phosphoribosyl-N-formylglycinamide => 2-(Formamido)-N1-(5'-phosphoribosyl)acetamidine. ATP + 5'-Phosphoribosyl-N-formylglycinamide + L-Glutamine + H2O <=> ADP + Orthophosphate + 2-(Formamido)-N1-(5'-phosphoribosyl)acetamidine + L-Glutamate (R04463, EC 6.3.5.3). Catalysed by phosphoribosylformylglycinamidine synthase: purL (NB647_08190).
Step 5: 2-(Formamido)-N1-(5'-phosphoribosyl)acetamidine => Aminoimidazole ribotide. ATP + 2-(Formamido)-N1-(5'-phosphoribosyl)acetamidine <=> ADP + Orthophosphate + Aminoimidazole ribotide (R04208, EC 6.3.3.1). Catalysed by phosphoribosylformylglycinamidine cyclo-ligase: purM (NB647_02575).
Step 6: Aminoimidazole ribotide => 5-Carboxyamino-1-(5-phospho-D-ribosyl)imidazole. Reaction R07404. No gene is listed for this step.
Step 7: 5-Carboxyamino-1-(5-phospho-D-ribosyl)imidazole <=> 1-(5-Phospho-D-ribosyl)-5-amino-4-imidazolecarboxylate (R07405, EC 5.4.99.18). Catalysed by 5-(carboxyamino)imidazole ribonucleotide mutase: purE (NB647_08260).
Step 8: 1-(5-Phospho-D-ribosyl)-5-amino-4-imidazolecarboxylate <=> 1-(5'-Phosphoribosyl)-5-amino-4-(N-succinocarboxamide)-imidazole. ATP + 1-(5-Phospho-D-ribosyl)-5-amino-4-imidazolecarboxylate + L-Aspartate <=> ADP + Orthophosphate + 1-(5'-Phosphoribosyl)-5-amino-4-(N-succinocarboxamide)-imidazole (R04591, EC 6.3.2.6). Catalysed by phosphoribosylaminoimidazole-succinocarboxamide synthase: NB647_08255, NB647_06985.
Step 9: 1-(5'-Phosphoribosyl)-5-amino-4-(N-succinocarboxamide)-imidazole <=> 1-(5'-Phosphoribosyl)-5-amino-4-imidazolecarboxamide. 1-(5'-Phosphoribosyl)-5-amino-4-(N-succinocarboxamide)-imidazole <=> Fumarate + 1-(5'-Phosphoribosyl)-5-amino-4-imidazolecarboxamide (R04559, EC 4.3.2.2). Catalysed by adenylosuccinate lyase: purB.
Step 10: 1-(5'-Phosphoribosyl)-5-amino-4-imidazolecarboxamide => 1-(5'-Phosphoribosyl)-5-formamido-4-imidazolecarboxamide. 10-Formyltetrahydrofolate + 1-(5'-Phosphoribosyl)-5-amino-4-imidazolecarboxamide <=> Tetrahydrofolate + 1-(5'-Phosphoribosyl)-5-formamido-4-imidazolecarboxamide (R04560, EC 2.1.2.3). Catalysed by phosphoribosylaminoimidazolecarboxamide formyltransferase / IMP cyclohydrolase: purH (NB647_02825).
Step 11: 1-(5'-Phosphoribosyl)-5-formamido-4-imidazolecarboxamide <=> IMP. IMP + H2O <=> 1-(5'-Phosphoribosyl)-5-formamido-4-imidazolecarboxamide (R01127, EC 3.5.4.10). Catalysed by phosphoribosylaminoimidazolecarboxamide formyltransferase / IMP cyclohydrolase: purH.

Reaction sequence 5 (genes listed for only part of it):
Step 1: AMP => IMP. Reaction R00181. No gene is listed for this step.
Step 2: IMP => Inosine. IMP + H2O <=> Inosine + Orthophosphate (R01126, EC 3.1.3.5). Catalysed by 5'-nucleotidase: NB647_04385; 5'/3'-nucleotidase: surE (NB647_09235).
Step 3: From the substrate of step 1: AMP => Adenosine. AMP + H2O <=> Adenosine + Orthophosphate (R00183, EC 3.1.3.5). Catalysed by 5'-nucleotidase: NB647_04385; 5'/3'-nucleotidase: surE.
Step 4: Adenosine => Inosine. Adenosine + H2O <=> Inosine + Ammonia (R01560, EC 3.5.4.4). Catalysed by purine-nucleoside/S-methyl-5'-thioadenosine phosphorylase / adenosine deaminase: pgeF (NB647_02895).
Step 5: Inosine <=> Hypoxanthine. Inosine + Orthophosphate <=> Hypoxanthine + alpha-D-Ribose 1-phosphate (R01863, EC 2.4.2.1). Catalysed by purine-nucleoside/S-methyl-5'-thioadenosine phosphorylase / adenosine deaminase: pgeF.
Step 6: Hypoxanthine => Xanthine. Reaction R01768 or R01769. No gene is listed for this step.
Step 7: Xanthine => Urate. Reaction R02103 or R02107. No gene is listed for this step.

Reaction sequence 6 (genes listed for only part of it):
Step 1: GMP => Guanosine. GMP + H2O <=> Guanosine + Orthophosphate (R01227, EC 3.1.3.5). Catalysed by 5'-nucleotidase: NB647_04385; 5'/3'-nucleotidase: surE.
Step 2: Guanosine <=> Guanine. Guanosine + Orthophosphate <=> Guanine + alpha-D-Ribose 1-phosphate (R02147, EC 2.4.2.1). Catalysed by purine-nucleoside/S-methyl-5'-thioadenosine phosphorylase / adenosine deaminase: pgeF.
Step 3: Guanine => Xanthine. Guanine + H2O <=> Xanthine + Ammonia (R01676, EC 3.5.4.3). Catalysed by guanine deaminase: NB647_07265.
Step 4: Xanthine => Urate. Reaction R02103 or R02107. No gene is listed for this step.

Further reactions:
  D-Ribose 5-phosphate => 5-Phospho-alpha-D-ribose 1-diphosphate. ATP + D-Ribose 5-phosphate <=> AMP + 5-Phospho-alpha-D-ribose 1-diphosphate (R01049, EC 2.7.6.1). Catalysed by ribose-phosphate pyrophosphokinase: NB647_00350, NB647_00365.
  1-(5'-Phosphoribosyl)-5-amino-4-imidazolecarboxamide <=> 5-Amino-4-imidazolecarboxyamide. 1-(5'-Phosphoribosyl)-5-amino-4-imidazolecarboxamide + Diphosphate <=> 5-Amino-4-imidazolecarboxyamide + 5-Phospho-alpha-D-ribose 1-diphosphate (R04378, EC 2.4.2.7). Catalysed by adenine phosphoribosyltransferase: NB647_01755.
  Hypoxanthine => IMP. IMP + Diphosphate <=> Hypoxanthine + 5-Phospho-alpha-D-ribose 1-diphosphate (R01132, EC 2.4.2.8). Catalysed by hypoxanthine phosphoribosyltransferase: NB647_01135.
  dAMP <=> dADP. ATP + dAMP <=> ADP + dADP (R01547, EC 2.7.4.3). Catalysed by adenylate kinase: adk.
  dAMP <=> Deoxyadenosine. dAMP + H2O <=> Deoxyadenosine + Orthophosphate (R02088, EC 3.1.3.5). Catalysed by 5'-nucleotidase: NB647_04385; 5'/3'-nucleotidase: surE.
  AMP <=> Adenine. AMP + Diphosphate <=> Adenine + 5-Phospho-alpha-D-ribose 1-diphosphate (R00190, EC 2.4.2.7). Catalysed by adenine phosphoribosyltransferase: NB647_01755.
  Adenosine <=> Adenine. Adenosine + Orthophosphate <=> Adenine + alpha-D-Ribose 1-phosphate (R01561, EC 2.4.2.1). Catalysed by purine-nucleoside/S-methyl-5'-thioadenosine phosphorylase / adenosine deaminase: pgeF.
  Xanthine => Xanthosine 5'-phosphate. Xanthosine 5'-phosphate + Diphosphate <=> Xanthine + 5-Phospho-alpha-D-ribose 1-diphosphate (R02142, EC 2.4.2.8). Catalysed by hypoxanthine phosphoribosyltransferase: NB647_01135.
  Xanthosine 5'-phosphate => Xanthosine. Xanthosine 5'-phosphate + H2O <=> Xanthosine + Orthophosphate (R02719, EC 3.1.3.5). Catalysed by 5'-nucleotidase: NB647_04385; 5'/3'-nucleotidase: surE.
  P1,P4-Bis(5'-adenosyl)tetraphosphate => ADP. P1,P4-Bis(5'-adenosyl)tetraphosphate + H2O <=> 2 ADP (R00125, EC 3.6.1.41). Catalysed by bis(5'-nucleosyl)-tetraphosphatase (symmetrical): NB647_03595.
  Guanine => GMP. GMP + Diphosphate <=> Guanine + 5-Phospho-alpha-D-ribose 1-diphosphate (R01229, EC 2.4.2.8). Catalysed by hypoxanthine phosphoribosyltransferase: NB647_01135.
  dGTP => dGMP. dGTP + H2O <=> dGMP + Diphosphate (R01855, EC 3.6.1.-). Catalysed by XTP/dITP diphosphohydrolase: rdgB (NB647_07615).
  dGMP <=> Deoxyguanosine. dGMP + H2O <=> Deoxyguanosine + Orthophosphate (R01968, EC 3.1.3.5). Catalysed by 5'-nucleotidase: NB647_04385; 5'/3'-nucleotidase: surE.
  dGMP <=> dGDP. ATP + dGMP <=> ADP + dGDP (R02090, EC 2.7.4.8). Catalysed by guanylate kinase: gmk.
  N6-Succino-2-amino-2'-deoxyadenylate => dZMP. N6-Succino-2-amino-2'-deoxyadenylate <=> dZMP + Fumarate (R12851, EC 4.3.2.2). Catalysed by adenylosuccinate lyase: purB.
  dZMP => dZDP. dZMP + ATP <=> dZDP + ADP (R12852, EC 2.7.4.8). Catalysed by guanylate kinase: gmk.
  dZDP => dZTP. dZDP + ATP <=> dZTP + ADP (R12853, EC 2.7.4.6). Catalysed by nucleoside-diphosphate kinase: ndk.
  dGTP => Deoxyguanosine. dGTP + H2O <=> Deoxyguanosine + Triphosphate (R01856, EC 3.1.5.1). Catalysed by dGTPase: NB647_05055, NB647_10330.
  GTP => Guanosine 3'-diphosphate 5'-triphosphate. ATP + GTP <=> AMP + Guanosine 3'-diphosphate 5'-triphosphate (R00429, EC 2.7.6.5). Catalysed by GTP pyrophosphokinase: NB647_02765; GTP diphosphokinase / guanosine-3',5'-bis(diphosphate) 3'-diphosphatase: NB647_02870.
  Guanosine 3'-diphosphate 5'-triphosphate <=> Guanosine 3',5'-bis(diphosphate). Guanosine 3'-diphosphate 5'-triphosphate + H2O <=> Guanosine 3',5'-bis(diphosphate) + Orthophosphate (R03409, EC 3.6.1.11, 3.6.1.40). Catalysed by exopolyphosphatase / guanosine-5'-triphosphate,3'-diphosphate pyrophosphatase: NB647_03100.
  Guanosine 3',5'-bis(diphosphate) <=> GDP. Guanosine 3',5'-bis(diphosphate) + H2O <=> GDP + Diphosphate (R00336, EC 3.1.7.2). Catalysed by GTP diphosphokinase / guanosine-3',5'-bis(diphosphate) 3'-diphosphatase: NB647_02870.
  IDP <=> ITP. ATP + IDP <=> ADP + ITP (R00722, EC 2.7.4.6). Catalysed by nucleoside-diphosphate kinase: ndk.
  ITP => IMP. ITP + H2O <=> IMP + Diphosphate (R00720, EC 3.6.1.66). Catalysed by XTP/dITP diphosphohydrolase: rdgB.
  ADP-ribose => D-Ribose 5-phosphate. ADP-ribose + H2O <=> AMP + D-Ribose 5-phosphate (R01054, EC 3.6.1.13, 3.6.1.-). Catalysed by ADP-ribose diphosphatase: NB647_02940.
  alpha-D-Ribose 1-phosphate <=> D-Ribose 5-phosphate (R01057, EC 5.4.2.2). Catalysed by phosphoglucomutase: NB647_02975.
  XTP => Xanthosine 5'-phosphate. XTP + H2O <=> Xanthosine 5'-phosphate + Diphosphate (R02720, EC 3.6.1.66). Catalysed by XTP/dITP diphosphohydrolase: rdgB.
  dIDP <=> dITP. ATP + dIDP <=> ADP + dITP (R03530, EC 2.7.4.6). Catalysed by nucleoside-diphosphate kinase: ndk.
  dITP => 2'-Deoxyinosine 5'-phosphate. dITP + H2O <=> 2'-Deoxyinosine 5'-phosphate + Diphosphate (R03531, EC 3.6.1.66). Catalysed by XTP/dITP diphosphohydrolase: rdgB.
  3'-AMP => Adenosine. 3'-AMP + H2O <=> Adenosine + Orthophosphate (R01562, EC 3.1.3.6). Catalysed by 5'/3'-nucleotidase: surE.
  Guanosine 3'-phosphate => Guanosine. Guanosine 3'-phosphate + H2O <=> Guanosine + Orthophosphate (R02148, EC 3.1.3.6). Catalysed by 5'/3'-nucleotidase: surE.

This pathway is Purine metabolism - Oxalobacter aliiformigenes.
KEGG pathway oal00230
Class: Metabolism > Nucleotide metabolism

Modules complete in this genome:
  Adenine ribonucleotide biosynthesis, IMP => ADP,ATP (M00049)
  Guanine ribonucleotide biosynthesis, IMP => GDP,GTP (M00050)
  Deoxyribonucleotide biosynthesis, ADP/GDP/CDP/UDP => dATP/dGTP/dCTP/dUTP (M00053)
  PRPP biosynthesis, ribose-5P => PRPP (M00005)
